Solute transport > carrier-mediated transport > MOP superfamily > MATE family
Cucumis sativus, MapMan bin assignment (MapMan store resource 536)

Identifier: 24.2.4.1
Parent bin: Solute transport > carrier-mediated transport > MOP superfamily
Child terms with annotated genes: Solute transport > carrier-mediated transport > MOP superfamily > MATE family > metabolite transporter (DTX) (38); Solute transport > carrier-mediated transport > MOP superfamily > MATE family > metabolite transporter (EDS5) (2); Solute transport > carrier-mediated transport > MOP superfamily > MATE family > metal-citrate complex transporter (FRD) (6)

Solute transport > carrier-mediated transport > MOP superfamily > MATE family > metabolite transporter (DTX) (38):
csav3_1g001030, csav3_1g001040, csav3_1g001050, csav3_1g004170, csav3_1g004180, csav3_1g004190, csav3_1g007750, csav3_1g011510, csav3_1g039850, csav3_2g001830, csav3_2g008050, csav3_2g008060, csav3_2g029970, csav3_2g030540, csav3_3g016800, csav3_3g019480, csav3_3g019490, csav3_3g033180, csav3_4g009120, csav3_4g033600, csav3_5g001150, csav3_5g003220, csav3_5g003620, csav3_5g031190, csav3_5g034780,
csav3_5g034790, csav3_5g034800, csav3_5g040020, csav3_6g000680, csav3_6g023870, csav3_6g045170, csav3_6g045180, csav3_7g003610, csav3_7g003620, csav3_7g003630, csav3_7g003640, csav3_7g003650, csav3_7g024260

Solute transport > carrier-mediated transport > MOP superfamily > MATE family > metabolite transporter (EDS5) (2):
csav3_2g015190, csav3_2g015200

Solute transport > carrier-mediated transport > MOP superfamily > MATE family > metal-citrate complex transporter (FRD) (6):
csav3_4g026780, csav3_4g026920, csav3_7g001750, csav3_3g032150, csav3_7g031060, csav3_4g024250
